Pathway: Fanconi anemia pathway - Poecilia mexicana (shortfin molly)
KEGG pathway pmei03460
Organism: Poecilia mexicana (shortfin molly) (Eukaryotes > Animals > Fishes > other Teleostei)
Genes are placed on KEGG's reference pathway by orthology. The organism may not use every step.
Class: Genetic Information Processing > Replication and repair

## Interactions and regulation (reference wiring, genes placed by orthology)
The complex of atrip + atr phosphorylates fancm, fanca, fancg and fanci.
fancm binds cenps/cenpx.
The complex of usp1 + wdr48 inhibits fancl.
telo2 activates atr.
atr phosphorylates brca1.
The complex of fancm + fancg + fancl + faap100 + fanca + fancb + ube2t + cenps/cenpx + fancc + hes4/hes1/106929872 [HES1] + fance + fancf ubiquitinates fanci and fancd2.
fancd2 activates brca2 and fan1.
brca2 activates rad51b.
fan1 activates the complex of mlh1 + pms2.
The complex of blm + rmi1 + rmi2 + top3a/top3b binds fancm and rpa1 group (rpa1, rpa2, rpa3, 106906886 [RFA1], 106906255 [RFA2]).
brip1/106912054 [BRIP1] binds the complex of palb2 + brca2.
brip1/106912054 [BRIP1] activates the complex of mlh1 + pms2.
The complex of palb2 + brca2 activates rad51c.

## Genes
rev3l (106932117): DNA polymerase zeta catalytic subunit [K02350; EC 2.7.7.7]
top3a (106933466): DNA topoisomerase 3-alpha [K03165; EC 5.6.2.1]
top3b (106933788): DNA topoisomerase 3-beta-1 [K03165; EC 5.6.2.1]
polh (106915458): DNA polymerase eta isoform X1 [K03509; EC 2.7.7.7]
poli (106922666): DNA polymerase iota [K03510; EC 2.7.7.7]
polk (106921293): DNA polymerase kappa [K03511; EC 2.7.7.7]
rev1 (106928905): DNA repair protein REV1 [K03515; EC 2.7.7.-]
rad51b (106929437): DNA repair protein RAD51 homolog 1 [K04482]
hes4 (106917123): transcription factor HES-4 isoform X1 [K06054]
106929872: transcription factor HES-1-like [K06054]
hes1 (106932654): transcription factor HES-1 [K06054]
atr (106912816): serine/threonine-protein kinase ATR isoform X1 [K06640; EC 2.7.11.1]
106906886: replication protein A 70 kDa DNA-binding subunit-like isoform X1 [K07466]
rpa1 (106915420): replication protein A 70 kDa DNA-binding subunit-like [K07466]
mlh1 (106921262): DNA mismatch repair protein Mlh1 isoform X1 [K08734]
brca2 (106921054): breast cancer type 2 susceptibility protein [K08775]
mus81 (106931028): crossover junction endonuclease MUS81 [K08991; EC 3.1.22.-]
slx4 (106933947): structure-specific endonuclease subunit SLX4 isoform X1 [K10484]
brca1 (106907616): breast cancer type 1 susceptibility protein [K10605; EC 2.3.2.27]
fancl (106918709): E3 ubiquitin-protein ligase FANCL isoform X1 [K10606; EC 2.3.2.27]
106906255: replication factor A2 [K10739]
rpa2 (106907356): replication protein A 32 kDa subunit isoform X1 [K10739]
rpa3 (106921161): replication protein A 14 kDa subunit [K10740]
ercc4 (106906244): DNA excision repair protein ERCC-4 [K10848; EC 3.1.-.-]
ercc1 (106922756): DNA excision repair protein ERCC-1 [K10849]
pms2 (106903231): mismatch repair endonuclease PMS2 isoform X1 [K10858]
rad51c (106910185): RAD51-like protein 2 [K10870]
fanca (106903677): fanconi anemia group A protein [K10888]
fancb (106919850): fanconi anemia group B protein [K10889]
fancc (106917879): fanconi anemia group C protein [K10890]
fancd2 (106918485): fanconi anemia group D2 protein [K10891]
fance (106931360): fanconi anemia group E protein [K10892]
fancf (106933115): fanconi anemia group F protein [K10893]
fancg (106920920): fanconi anemia group G protein [K10894]
fanci (106927555): fanconi anemia group I protein [K10895]
fancm (106915680): fanconi anemia group M protein [K10896]
palb2 (106908249): partner and localizer of BRCA2 [K10897]
blm (106921431): Bloom syndrome protein isoform X1 [K10901; EC 5.6.2.4]
atrip (106916739): ATR interacting protein [K10905]
rmi1 (106923093): RecQ-mediated genome instability protein 1 [K10990]
faap100 (106925827): fanconi anemia core complex 100 kDa subunit [K10993]
telo2 (106929870): telomere length regulation protein TEL2 homolog isoform X1 [K11137]
cenps (106916320): centromere protein S-like [K11511]
usp1 (106919399): ubiquitin carboxyl-terminal hydrolase 1 isoform X1 [K11832; EC 3.4.19.12]
ube2t (106925498): ubiquitin-conjugating enzyme E2 T-like [K13960; EC 2.3.2.23]
slx1b (106918390): structure-specific endonuclease subunit SLX1 [K15078; EC 3.6.1.-]
cenpx (106920087): centromere protein X [K15360]
wdr48 (106926950): WD repeat-containing protein 48 [K15361]
106912054: Fanconi anemia group J protein homolog isoform X1 [K15362; EC 5.6.2.3]
brip1 (106927771): Fanconi anemia group J protein [K15362; EC 5.6.2.3]
fan1 (106919348): fanconi-associated nuclease 1 [K15363; EC 3.1.21.-, 3.1.4.1]
rmi2 (106933567): RecQ-mediated genome instability protein 2 [K15365]
poln (106918822): DNA polymerase nu isoform X1 [K16618; EC 2.7.7.7]
